L-proline degradation into L-glutamate in Nocardioides zeae

Class: Amino-acid degradation. Proteins placed by automatic annotation (unreviewed entries).

Sub-pathway: L-glutamate from L-proline
Step 1 of 2: proline dehydrogenase (EC 1.5.5.2). Genes: G3T38_12215 (A0A6P0HK09)
  L-proline + a quinone = (S)-1-pyrroline-5-carboxylate + a quinol + H(+) [RHEA:23784]
Step 2 of 2: L-glutamate gamma-semialdehyde dehydrogenase (EC 1.2.1.88). Genes: pruA (G3T38_10575, A0A6P0HJD6)
  L-glutamate 5-semialdehyde + NAD(+) + H2O = L-glutamate + NADH + 2 H(+) [RHEA:30235]
